Lateral root development

Organism: Fraxinus excelsior (European ash)
Source: Plant Reactome R-FEX-9030693; GO: lateral root development (GO:0048527)

Inferred computationally, by protein orthology, from the curated rice pathway; names of forms and residue numbers follow that pathway's proteins.

Parent pathway: Root structure development
Contains the pathways:
- Lateral root initiation (followed by: Lateral root emergence)
- Lateral root emergence

Genes (sub-pathways included) (15): FRAEX38873_v2_000003360, FRAEX38873_v2_000042920, FRAEX38873_v2_000069680, FRAEX38873_v2_000116120, FRAEX38873_v2_000119260, FRAEX38873_v2_000133160, FRAEX38873_v2_000201530, FRAEX38873_v2_000219810, FRAEX38873_v2_000220530, FRAEX38873_v2_000222440, FRAEX38873_v2_000228730, FRAEX38873_v2_000284380, FRAEX38873_v2_000333380, FRAEX38873_v2_000359920, FRAEX38873_v2_000385680